# Valine, leucine and isoleucine degradation - Polyangium aurulentum
KEGG pathway pauu00280
Organism: Polyangium aurulentum (Prokaryotes > Bacteria > Myxococcota > Polyangium)
Derived from the reference map by orthology, which does not show that the pathway is active here.
Class: Metabolism > Amino acid metabolism

## Leucine degradation, leucine => acetoacetate + acetyl-CoA (module M00036, partly present)
1. L-Leucine <=> 4-Methyl-2-oxopentanoate. L-Leucine + 2-Oxoglutarate <=> 4-Methyl-2-oxopentanoate + L-Glutamate (R01090, EC 2.6.1.42). Catalysed by branched-chain amino acid aminotransferase: E8A73_009750, E8A73_010065.
2. 4-Methyl-2-oxopentanoate + Enzyme N6-(lipoyl)lysine => [Dihydrolipoyllysine-residue (2-methylpropanoyl)transferase] S-(3-methylbutanoyl)dihydrolipoyllysine. Reaction R07601 then R07602. No gene is listed for this step.
3. [Dihydrolipoyllysine-residue (2-methylpropanoyl)transferase] S-(3-methylbutanoyl)dihydrolipoyllysine => 3-Methylbutanoyl-CoA + Enzyme N6-(dihydrolipoyl)lysine. 3-Methylbutanoyl-CoA + Enzyme N6-(dihydrolipoyl)lysine <=> CoA + [Dihydrolipoyllysine-residue (2-methylpropanoyl)transferase] S-(3-methylbutanoyl)dihydrolipoyllysine (R04097, EC 2.3.1.168). Catalysed by 2-oxoisovalerate dehydrogenase E2 component (dihydrolipoyl transacylase): E8A73_006100, E8A73_027340.
4. Enzyme N6-(dihydrolipoyl)lysine => Enzyme N6-(lipoyl)lysine. Enzyme N6-(dihydrolipoyl)lysine + NAD+ <=> Enzyme N6-(lipoyl)lysine + NADH + H+ (R07618, EC 1.8.1.4). Catalysed by dihydrolipoyl dehydrogenase: lpdA (E8A73_007355).
5. From the product of step 3: 3-Methylbutanoyl-CoA => 3-Methylcrotonyl-CoA. 3-Methylbutanoyl-CoA + FAD <=> 3-Methylcrotonyl-CoA + FADH2 (R04095, EC 1.3.8.4, 1.3.8.7). Catalysed by acyl-CoA dehydrogenase: E8A73_027670, E8A73_039595, E8A73_043820; isovaleryl-CoA dehydrogenase: E8A73_010270.
6. 3-Methylcrotonyl-CoA => 3-Methylglutaconyl-CoA. Reaction R04138. No gene is listed for this step.
7. 3-Methylglutaconyl-CoA <=> (S)-3-Hydroxy-3-methylglutaryl-CoA. Reaction R02085. No gene is listed for this step.
8. (S)-3-Hydroxy-3-methylglutaryl-CoA => Acetoacetate. (S)-3-Hydroxy-3-methylglutaryl-CoA <=> Acetyl-CoA + Acetoacetate (R01360, EC 4.1.3.4). Catalysed by hydroxymethylglutaryl-CoA lyase: E8A73_047110.

## Propanoyl-CoA metabolism, propanoyl-CoA => succinyl-CoA (module M00741, partly present)
1. Propanoyl-CoA => (S)-Methylmalonyl-CoA. ATP + Propanoyl-CoA + HCO3- <=> ADP + Orthophosphate + (S)-Methylmalonyl-CoA (R01859, EC 6.4.1.3). Catalysed by propionyl-CoA carboxylase beta subunit: E8A73_018390.
2. (S)-Methylmalonyl-CoA <=> (R)-Methylmalonyl-CoA. (R)-Methylmalonyl-CoA <=> (S)-Methylmalonyl-CoA (R02765, EC 5.1.99.1). Catalysed by methylmalonyl-CoA/ethylmalonyl-CoA epimerase: mce (E8A73_012215).
3. (R)-Methylmalonyl-CoA <=> Succinyl-CoA (R00833, EC 5.4.99.2). Catalysed by methylmalonyl-CoA mutase, N-terminal domain: E8A73_010510, E8A73_035670; methylmalonyl-CoA mutase, C-terminal domain: E8A73_005910.

## Further reactions
- L-Leucine <=> 4-Methyl-2-oxopentanoate. L-Leucine + H2O + NAD+ <=> 4-Methyl-2-oxopentanoate + Ammonia + NADH + H+ (R01088, EC 1.4.1.9). Catalysed by leucine dehydrogenase: E8A73_041260.
- [Dihydrolipoyllysine-residue (2-methylpropanoyl)transferase] S-(2-methylbutanoyl)dihydrolipoyllysine => (S)-2-Methylbutanoyl-CoA + Enzyme N6-(dihydrolipoyl)lysine. (S)-2-Methylbutanoyl-CoA + Enzyme N6-(dihydrolipoyl)lysine <=> CoA + [Dihydrolipoyllysine-residue (2-methylpropanoyl)transferase] S-(2-methylbutanoyl)dihydrolipoyllysine (R03174, EC 2.3.1.168). Catalysed by 2-oxoisovalerate dehydrogenase E2 component (dihydrolipoyl transacylase): E8A73_006100, E8A73_027340.
- (S)-2-Methylbutanoyl-CoA => 2-Methylbut-2-enoyl-CoA. (S)-2-Methylbutanoyl-CoA + Acceptor <=> 2-Methylbut-2-enoyl-CoA + Reduced acceptor (R03172, EC 1.3.8.1, 1.3.8.7). Catalysed by butyryl-CoA dehydrogenase: E8A73_046780, E8A73_046795; acyl-CoA dehydrogenase: E8A73_027670, E8A73_039595, E8A73_043820.
- 2-Methylacetoacetyl-CoA => Propanoyl-CoA + Acetyl-CoA. Propanoyl-CoA + Acetyl-CoA <=> CoA + 2-Methylacetoacetyl-CoA (R00927, EC 2.3.1.16). Catalysed by acetyl-CoA acyltransferase: E8A73_002865, E8A73_047660.
- Acetyl-CoA <=> Acetoacetyl-CoA. 2 Acetyl-CoA <=> CoA + Acetoacetyl-CoA (R00238, EC 2.3.1.16, 2.3.1.9). Catalysed by acetyl-CoA C-acetyltransferase: E8A73_000435, E8A73_003380, E8A73_003950, E8A73_038060; acetyl-CoA acyltransferase: E8A73_002865, E8A73_047660.
- Acetyl-CoA + Acetoacetyl-CoA => (S)-3-Hydroxy-3-methylglutaryl-CoA. (S)-3-Hydroxy-3-methylglutaryl-CoA + CoA <=> Acetyl-CoA + H2O + Acetoacetyl-CoA (R01978, EC 2.3.3.10). Catalysed by hydroxymethylglutaryl-CoA synthase: E8A73_008540, E8A73_037865.
- [Dihydrolipoyllysine-residue (2-methylpropanoyl)transferase] S-(2-methylpropanoyl)dihydrolipoyllysine => 2-Methylpropanoyl-CoA + Enzyme N6-(dihydrolipoyl)lysine. 2-Methylpropanoyl-CoA + Enzyme N6-(dihydrolipoyl)lysine <=> CoA + [Dihydrolipoyllysine-residue (2-methylpropanoyl)transferase] S-(2-methylpropanoyl)dihydrolipoyllysine (R02662, EC 2.3.1.168). Catalysed by 2-oxoisovalerate dehydrogenase E2 component (dihydrolipoyl transacylase): E8A73_006100, E8A73_027340.
- 2-Methylpropanoyl-CoA => 2-Methylprop-2-enoyl-CoA. 2-Methylpropanoyl-CoA + Acceptor <=> 2-Methylprop-2-enoyl-CoA + Reduced acceptor (R02661, EC 1.3.8.1, 1.3.8.7). Catalysed by butyryl-CoA dehydrogenase: E8A73_046780, E8A73_046795; acyl-CoA dehydrogenase: E8A73_027670, E8A73_039595, E8A73_043820.
- (S)-Methylmalonate semialdehyde => Methylmalonate. (S)-Methylmalonate semialdehyde + NAD+ + H2O <=> Methylmalonate + NADH + H+ (R03869, EC 1.2.1.3). Catalysed by aldehyde dehydrogenase (NAD+): E8A73_027905, E8A73_030285.
- Methylmalonate => (R)-Methylmalonyl-CoA. Methylmalonate + CoA + ATP <=> (R)-Methylmalonyl-CoA + AMP + Diphosphate (R03383, EC 6.2.1.-). Catalysed by malonyl-CoA/methylmalonyl-CoA synthetase: E8A73_014455.
- Acetoacetate <=> Acetoacetyl-CoA. Succinyl-CoA + Acetoacetate <=> Succinate + Acetoacetyl-CoA (R00410, EC 2.8.3.5). Catalysed by 3-oxoacid CoA-transferase subunit A: E8A73_004200; 3-oxoacid CoA-transferase subunit B: E8A73_004195.
- L-Valine <=> 3-Methyl-2-oxobutanoic acid. L-Valine + 2-Oxoglutarate <=> 3-Methyl-2-oxobutanoic acid + L-Glutamate (R01214, EC 2.6.1.42). Catalysed by branched-chain amino acid aminotransferase: E8A73_009750, E8A73_010065.
- L-Valine <=> 3-Methyl-2-oxobutanoic acid. L-Valine + H2O + NAD+ <=> 3-Methyl-2-oxobutanoic acid + Ammonia + NADH + H+ (R01434, EC 1.4.1.9). Catalysed by leucine dehydrogenase: E8A73_041260.
- 2-Methyl-3-oxopropanoate => Propanoyl-CoA. 2-Methyl-3-oxopropanoate + CoA + NAD+ <=> Propanoyl-CoA + CO2 + NADH + H+ (R00922, EC 1.2.1.27). Catalysed by malonate-semialdehyde dehydrogenase (acetylating) / methylmalonate-semialdehyde dehydrogenase: E8A73_007070.
- L-Isoleucine <=> (S)-3-Methyl-2-oxopentanoic acid. L-Isoleucine + 2-Oxoglutarate <=> (S)-3-Methyl-2-oxopentanoic acid + L-Glutamate (R02199, EC 2.6.1.42). Catalysed by branched-chain amino acid aminotransferase: E8A73_009750, E8A73_010065.
- L-3-Aminoisobutanoate <=> (S)-Methylmalonate semialdehyde. L-3-Aminoisobutanoate + 2-Oxoglutarate <=> (S)-Methylmalonate semialdehyde + L-Glutamate (R04188, EC 2.6.1.22). Catalysed by 4-aminobutyrate aminotransferase / (S)-3-amino-2-methylpropionate transaminase / 5-aminovalerate transaminase: gabT (E8A73_003490), E8A73_011840.
